Siroheme biosynthesis in Pantoea latae

Class: Porphyrin-containing compound metabolism. Proteins placed by automatic annotation (unreviewed entries).

Sub-pathway: precorrin-2 from uroporphyrinogen III
Step 1 of 1: uroporphyrinogen-III C-methyltransferase (EC 2.1.1.107); precorrin-2 dehydrogenase (EC 1.3.1.76); sirohydrochlorin ferrochelatase (EC 4.99.1.4). Genes: cysG (B2J69_17695, A0A1V9DCN3)
  uroporphyrinogen III + 2 S-adenosyl-L-methionine = precorrin-2 + 2 S-adenosyl-L-homocysteine + H(+) [RHEA:32459]
  precorrin-2 + NAD(+) = sirohydrochlorin + NADH + 2 H(+) [RHEA:15613]
  siroheme + 2 H(+) = sirohydrochlorin + Fe(2+) [RHEA:24360]
Step 1 of 1: uroporphyrinogen-III C-methyltransferase (EC 2.1.1.107); sirohydrochlorin ferrochelatase (EC 4.99.1.4); precorrin-2 dehydrogenase (EC 1.3.1.76). Genes: cysG (B2J69_03870, A0A1V9DP76)
  uroporphyrinogen III + 2 S-adenosyl-L-methionine = precorrin-2 + 2 S-adenosyl-L-homocysteine + H(+) [RHEA:32459]
  siroheme + 2 H(+) = sirohydrochlorin + Fe(2+) [RHEA:24360]
  precorrin-2 + NAD(+) = sirohydrochlorin + NADH + 2 H(+) [RHEA:15613]

Not placed at a step:
Other members. Genes: B2J69_05690 (A0A1V9DMD9)
